Pathway: Folate biosynthesis - Croceibacterium atlanticum
KEGG pathway aay00790
Organism: Croceibacterium atlanticum (Prokaryotes > Bacteria > Alphaproteobacteria > Croceibacterium)
The steps and any description are KEGG's general ones. This genome's genes are matched to them by orthology.
Class: Metabolism > Metabolism of cofactors and vitamins

[Molybdenum cofactor biosynthesis, GTP => molybdenum cofactor (module M00880, complete in this genome)]
1. GTP => (8S)-3',8-Cyclo-7,8-dihydroguanosine 5'-triphosphate. GTP + S-Adenosyl-L-methionine + Reduced acceptor <=> (8S)-3',8-Cyclo-7,8-dihydroguanosine 5'-triphosphate + 5'-Deoxyadenosine + L-Methionine + Acceptor (R09394, EC 4.1.99.22). Catalysed by GTP 3',8-cyclase: moaA_2 (WYH_01270).
2. (8S)-3',8-Cyclo-7,8-dihydroguanosine 5'-triphosphate => Precursor Z. (8S)-3',8-Cyclo-7,8-dihydroguanosine 5'-triphosphate + H2O <=> Precursor Z + Diphosphate (R11372, EC 4.6.1.17). Catalysed by cyclic pyranopterin monophosphate synthase: moaC (WYH_00605).
3. Precursor Z => Molybdopterin. Precursor Z + 2 Thiocarboxy-[sulfur-carrier protein] <=> Molybdopterin + 2 Sulfur-carrier protein (R09395, EC 2.8.1.12). Catalysed by molybdopterin synthase catalytic subunit: moaE (WYH_01268).
4. Molybdopterin => Adenylated molybdopterin. ATP + Molybdopterin <=> Diphosphate + Adenylated molybdopterin (R09726, EC 2.7.7.75). Catalysed by molybdopterin adenylyltransferase: moaB_2 (WYH_00679), moaB_1 (WYH_00678).
5. Adenylated molybdopterin => Molybdoenzyme molybdenum cofactor. Adenylated molybdopterin + Molybdate <=> Molybdoenzyme molybdenum cofactor + AMP + H2O (R09735, EC 2.10.1.1). Catalysed by molybdopterin molybdotransferase: moeA (WYH_00606).

[Tetrahydrofolate biosynthesis, GTP => THF (module M00126, partly present)]
1. GTP => Formamidopyrimidine nucleoside triphosphate. GTP + H2O <=> Formamidopyrimidine nucleoside triphosphate (R00428, EC 3.5.4.16). Catalysed by GTP cyclohydrolase IA: folE (WYH_00713).
2. Formamidopyrimidine nucleoside triphosphate => 2,5-Diaminopyrimidine nucleoside triphosphate. Formamidopyrimidine nucleoside triphosphate + H2O <=> 2,5-Diaminopyrimidine nucleoside triphosphate + Formate (R05046, EC 3.5.4.16). Catalysed by GTP cyclohydrolase IA: folE.
3. 2,5-Diaminopyrimidine nucleoside triphosphate <=> 2,5-Diamino-6-(5'-triphosphoryl-3',4'-trihydroxy-2'-oxopentyl)-amino-4-oxopyrimidine (R05048, EC 3.5.4.16). Catalysed by GTP cyclohydrolase IA: folE.
4. 2,5-Diamino-6-(5'-triphosphoryl-3',4'-trihydroxy-2'-oxopentyl)-amino-4-oxopyrimidine => 7,8-Dihydroneopterin 3'-triphosphate. 7,8-Dihydroneopterin 3'-triphosphate + H2O <=> 2,5-Diamino-6-(5'-triphosphoryl-3',4'-trihydroxy-2'-oxopentyl)-amino-4-oxopyrimidine (R04639, EC 3.5.4.16). Catalysed by GTP cyclohydrolase IA: folE.
5. 7,8-Dihydroneopterin 3'-triphosphate => Dihydroneopterin phosphate. Reaction R04638. No gene is listed for this step.
6. Dihydroneopterin phosphate => 7,8-Dihydroneopterin. Reaction R04621. No gene is listed for this step.
Alternative to steps 5-6: 7,8-Dihydroneopterin 3'-triphosphate => 7,8-Dihydroneopterin. 7,8-Dihydroneopterin 3'-triphosphate + 3 H2O <=> 7,8-Dihydroneopterin + 3 Orthophosphate (R04620, EC 3.1.3.1). Catalysed by alkaline phosphatase: phoA (WYH_02038).
7. 7,8-Dihydroneopterin => 6-(Hydroxymethyl)-7,8-dihydropterin. Reaction R03504. No gene is listed for this step.
8. 6-(Hydroxymethyl)-7,8-dihydropterin => 6-Hydroxymethyl-7,8-dihydropterin diphosphate. Reaction R03503. No gene is listed for this step.
9. From the product of step 7: 6-(Hydroxymethyl)-7,8-dihydropterin => Dihydropteroate. 6-(Hydroxymethyl)-7,8-dihydropterin + 4-Aminobenzoate <=> Dihydropteroate + H2O (R03066, EC 2.5.1.15). Catalysed by dihydropteroate synthase: folP (WYH_00974).
10. From the product of step 8: 6-Hydroxymethyl-7,8-dihydropterin diphosphate => Dihydropteroate. 6-Hydroxymethyl-7,8-dihydropterin diphosphate + 4-Aminobenzoate <=> Diphosphate + Dihydropteroate (R03067, EC 2.5.1.15). Catalysed by dihydropteroate synthase: folP.
11. Dihydropteroate => Dihydrofolate. ATP + Dihydropteroate + L-Glutamate <=> ADP + Orthophosphate + Dihydrofolate (R02237, EC 6.3.2.12, 6.3.2.17). Catalysed by dihydrofolate synthase / folylpolyglutamate synthase: fgs (WYH_00187).
12. Dihydrofolate <=> Tetrahydrofolate. Tetrahydrofolate + NAD+ <=> Dihydrofolate + NADH + H+ (R00936, EC 1.5.1.3). Catalysed by dihydrofolate reductase: folA (WYH_02377). Alternatively: Tetrahydrofolate + NADP+ <=> Dihydrofolate + NADPH + H+ (R00939, EC 1.5.1.3). Catalysed by dihydrofolate reductase: folA.

[PreQ1 biosynthesis, GTP => 7-Aminomethyl-7-deazaguanine (module M00988, partly present)]
1. GTP => Formamidopyrimidine nucleoside triphosphate. Reaction R00428 (folE), as in step 1 of module M00126.
2. Formamidopyrimidine nucleoside triphosphate => 2,5-Diaminopyrimidine nucleoside triphosphate. Reaction R05046 (folE), as in step 2 of module M00126.
3. 2,5-Diaminopyrimidine nucleoside triphosphate => 2,5-Diamino-6-(5'-triphosphoryl-3',4'-trihydroxy-2'-oxopentyl)-amino-4-oxopyrimidine. Reaction R05048 (folE), as in step 3 of module M00126.
4. 2,5-Diamino-6-(5'-triphosphoryl-3',4'-trihydroxy-2'-oxopentyl)-amino-4-oxopyrimidine => 7,8-Dihydroneopterin 3'-triphosphate. Reaction R04639 (folE), as in step 4 of module M00126.
5. 7,8-Dihydroneopterin 3'-triphosphate => 6-Carboxy-5,6,7,8-tetrahydropterin. Reaction R09959. No gene is listed for this step.
6. 6-Carboxy-5,6,7,8-tetrahydropterin => 7-Carboxy-7-carbaguanine. 6-Carboxy-5,6,7,8-tetrahydropterin <=> 7-Carboxy-7-carbaguanine + Ammonia (R10002, EC 4.3.99.3). Catalysed by 7-carboxy-7-deazaguanine synthase: queE (WYH_01437).
7. 7-Carboxy-7-carbaguanine => 7-Cyano-7-carbaguanine. 2 ATP + Ammonia + 7-Carboxy-7-carbaguanine <=> 2 AMP + 2 Diphosphate + 7-Cyano-7-carbaguanine (R09978, EC 6.3.4.20). Catalysed by 7-cyano-7-deazaguanine synthase: queC (WYH_02442).
8. 7-Cyano-7-carbaguanine => 7-Aminomethyl-7-carbaguanine. 7-Aminomethyl-7-carbaguanine + 2 NADP+ <=> 7-Cyano-7-carbaguanine + 2 NADPH + 2 H+ (R07605, EC 1.7.1.13). Catalysed by 7-cyano-7-deazaguanine reductase: queF (WYH_01319).

[Further reactions]
GTP => 2,5-Diamino-6-(5-phospho-D-ribosylamino)pyrimidin-4(3H)-one. GTP + 4 H2O <=> Formate + 2,5-Diamino-6-(5-phospho-D-ribosylamino)pyrimidin-4(3H)-one + 2 Orthophosphate (R00425, EC 3.5.4.25). Catalysed by GTP cyclohydrolase II: ribA (WYH_02088); 3,4-dihydroxy 2-butanone 4-phosphate synthase / GTP cyclohydrolase II: ribBA (WYH_00434).
Dihydrofolate <=> Folate. Dihydrofolate + NAD+ <=> Folate + NADH + H+ (R02235, EC 1.5.1.3). Catalysed by dihydrofolate reductase: folA.
Folate => Tetrahydrofolate. Tetrahydrofolate + 2 NAD+ <=> Folate + 2 NADH + 2 H+ (R00937, EC 1.5.1.3). Catalysed by dihydrofolate reductase: folA.
Tetrahydrofolate <=> THF-L-glutamate. ATP + Tetrahydrofolate + L-Glutamate <=> ADP + Orthophosphate + THF-L-glutamate (R00942, EC 6.3.2.17). Catalysed by dihydrofolate synthase / folylpolyglutamate synthase: fgs.
Folate => Tetrahydrofolate. Tetrahydrofolate + 2 NADP+ <=> Folate + 2 NADPH + 2 H+ (R00940, EC 1.5.1.3). Catalysed by dihydrofolate reductase: folA.
Dihydrofolate <=> Folate. Dihydrofolate + NADP+ <=> Folate + NADPH + H+ (R02236, EC 1.5.1.3). Catalysed by dihydrofolate reductase: folA.
Tetrahydrobiopterin => 4a-Hydroxytetrahydrobiopterin. L-Phenylalanine + Tetrahydrobiopterin + Oxygen <=> L-Tyrosine + 4a-Hydroxytetrahydrobiopterin (R07211, EC 1.14.16.1). Catalysed by phenylalanine-4-hydroxylase: phhA (WYH_02096).
4a-Hydroxytetrahydrobiopterin => Dihydrobiopterin. 4a-Hydroxytetrahydrobiopterin <=> Dihydrobiopterin + H2O (R04734, EC 4.2.1.96). Catalysed by 4a-hydroxytetrahydrobiopterin dehydratase: phhB (WYH_01360).
7,8-Dihydrobiopterin => Tetrahydrobiopterin. Tetrahydrobiopterin + NADP+ <=> 7,8-Dihydrobiopterin + NADPH + H+ (R11765, EC 1.5.1.3). Catalysed by dihydrofolate reductase: folA.
Molybdoenzyme molybdenum cofactor => Guanylyl molybdenum cofactor. Molybdoenzyme molybdenum cofactor + GTP <=> Guanylyl molybdenum cofactor + Diphosphate (R11581, EC 2.7.7.77). Catalysed by molybdenum cofactor guanylyltransferase: WYH_02775.
Molybdoenzyme molybdenum cofactor => Cytidylyl molybdenum cofactor. Molybdoenzyme molybdenum cofactor + CTP <=> Cytidylyl molybdenum cofactor + Diphosphate (R11582, EC 2.7.7.76). Catalysed by molybdenum cofactor cytidylyltransferase: WYH_03193.
Chorismate => 4-Amino-4-deoxychorismate. Chorismate + L-Glutamine <=> 4-Amino-4-deoxychorismate + L-Glutamate (R01716, EC 2.6.1.85). Catalysed by para-aminobenzoate synthetase / 4-amino-4-deoxychorismate lyase: pabB (WYH_02081).
4-Amino-4-deoxychorismate => 4-Aminobenzoate. 4-Amino-4-deoxychorismate <=> 4-Aminobenzoate + Pyruvate (R05553, EC 4.1.3.38). Catalysed by para-aminobenzoate synthetase / 4-amino-4-deoxychorismate lyase: pabB.
THF-polyglutamate <=> THF-polyglutamate. ATP + THF-polyglutamate(n) + L-Glutamate <=> ADP + Orthophosphate + THF-polyglutamate(n+1) (R04241, EC 6.3.2.17). Catalysed by dihydrofolate synthase / folylpolyglutamate synthase: fgs.

[Modules complete in this genome]
Molybdenum cofactor biosynthesis, GTP => molybdenum cofactor (M00880)
